# Metabolism of xenobiotics by cytochrome P450 - Pomacea canaliculata (golden apple snail)
KEGG pathway pcan00980
Organism: Pomacea canaliculata (golden apple snail) (Eukaryotes > Animals > other Protostomes > Mollusks)
The steps and any description are KEGG's general ones. This genome's genes are matched to them by orthology.
Class: Metabolism > Xenobiotics biodegradation and metabolism

Reactions:
  (1R,2S)-Naphthalene 1,2-oxide => (1R)-Hydroxy-(2R)-glutathionyl-1,2-dihydronaphthalene. (1R,2S)-Naphthalene 1,2-oxide + Glutathione <=> (1R)-Hydroxy-(2R)-glutathionyl-1,2-dihydronaphthalene (R07002, EC 2.5.1.18). Catalysed by glutathione S-transferase: 112574787, 112560111, 112562146, 112561564, 112560787, 112567268, 112567352, 112567358, 112567360, 112567368, 112577330, 112572009, 112572010, 112565003; prostaglandin-H2 D-isomerase / glutathione transferase: 112572576, 112572548, 112572549, 112575640, 112575643, 112575644, 112558233, 112575977, 112575978, 112575980, 112572744; glutathione S-transferase kappa 1: 112557420.
  1,2-Dihydronaphthalene-1,2-diol => Naphthalene-1,2-diol. 1,2-Dihydronaphthalene-1,2-diol + NADP+ <=> Naphthalene-1,2-diol + NADPH + H+ (R07015, EC 1.3.1.20). Catalysed by dihydrodiol dehydrogenase / D-xylose 1-dehydrogenase (NADP): 112559213, 112560362, 112560510.
  (1S,2R)-Naphthalene 1,2-oxide => (1R)-Glutathionyl-(2R)-hydroxy-1,2-dihydronaphthalene. (1S,2R)-Naphthalene 1,2-oxide + Glutathione <=> (1R)-Glutathionyl-(2R)-hydroxy-1,2-dihydronaphthalene (R07003, EC 2.5.1.18). Catalysed by glutathione S-transferase: 112574787, 112560111, 112562146, 112561564, 112560787, 112567268, 112567352, 112567358, 112567360, 112567368, 112577330, 112572009, 112572010, 112565003; prostaglandin-H2 D-isomerase / glutathione transferase: 112572576, 112572548, 112572549, 112575640, 112575643, 112575644, 112558233, 112575977, 112575978, 112575980, 112572744; glutathione S-transferase kappa 1: 112557420.
  (1S,2R)-Naphthalene 1,2-oxide => (1S)-Hydroxy-(2S)-glutathionyl-1,2-dihydronaphthalene. (1S,2R)-Naphthalene 1,2-oxide + Glutathione <=> (1S)-Hydroxy-(2S)-glutathionyl-1,2-dihydronaphthalene (R07004, EC 2.5.1.18). Catalysed by glutathione S-transferase: 112574787, 112560111, 112562146, 112561564, 112560787, 112567268, 112567352, 112567358, 112567360, 112567368, 112577330, 112572009, 112572010, 112565003; prostaglandin-H2 D-isomerase / glutathione transferase: 112572576, 112572548, 112572549, 112575640, 112575643, 112575644, 112558233, 112575977, 112575978, 112575980, 112572744; glutathione S-transferase kappa 1: 112557420.
  1-Nitronaphthalene-7,8-oxide => 1-Nitro-7-hydroxy-8-glutathionyl-7,8-dihydronaphthalene. 1-Nitronaphthalene-7,8-oxide + Glutathione <=> 1-Nitro-7-hydroxy-8-glutathionyl-7,8-dihydronaphthalene (R07023, EC 2.5.1.18). Catalysed by glutathione S-transferase: 112574787, 112560111, 112562146, 112561564, 112560787, 112567268, 112567352, 112567358, 112567360, 112567368, 112577330, 112572009, 112572010, 112565003; prostaglandin-H2 D-isomerase / glutathione transferase: 112572576, 112572548, 112572549, 112575640, 112575643, 112575644, 112558233, 112575977, 112575978, 112575980, 112572744; glutathione S-transferase kappa 1: 112557420.
  1-Nitronaphthalene-7,8-oxide => 1-Nitro-7-glutathionyl-8-hydroxy-7,8-dihydronaphthalene. 1-Nitronaphthalene-7,8-oxide + Glutathione <=> 1-Nitro-7-glutathionyl-8-hydroxy-7,8-dihydronaphthalene (R07024, EC 2.5.1.18). Catalysed by glutathione S-transferase: 112574787, 112560111, 112562146, 112561564, 112560787, 112567268, 112567352, 112567358, 112567360, 112567368, 112577330, 112572009, 112572010, 112565003; prostaglandin-H2 D-isomerase / glutathione transferase: 112572576, 112572548, 112572549, 112575640, 112575643, 112575644, 112558233, 112575977, 112575978, 112575980, 112572744; glutathione S-transferase kappa 1: 112557420.
  1-Nitronaphthalene-5,6-oxide => 1-Nitro-5-hydroxy-6-glutathionyl-5,6-dihydronaphthalene. 1-Nitronaphthalene-5,6-oxide + Glutathione <=> 1-Nitro-5-hydroxy-6-glutathionyl-5,6-dihydronaphthalene (R07025, EC 2.5.1.18). Catalysed by glutathione S-transferase: 112574787, 112560111, 112562146, 112561564, 112560787, 112567268, 112567352, 112567358, 112567360, 112567368, 112577330, 112572009, 112572010, 112565003; prostaglandin-H2 D-isomerase / glutathione transferase: 112572576, 112572548, 112572549, 112575640, 112575643, 112575644, 112558233, 112575977, 112575978, 112575980, 112572744; glutathione S-transferase kappa 1: 112557420.
  1-Nitronaphthalene-5,6-oxide => 1-Nitro-5-glutathionyl-6-hydroxy-5,6-dihydronaphthalene. 1-Nitronaphthalene-5,6-oxide + Glutathione <=> 1-Nitro-5-glutathionyl-6-hydroxy-5,6-dihydronaphthalene (R07026, EC 2.5.1.18). Catalysed by glutathione S-transferase: 112574787, 112560111, 112562146, 112561564, 112560787, 112567268, 112567352, 112567358, 112567360, 112567368, 112577330, 112572009, 112572010, 112565003; prostaglandin-H2 D-isomerase / glutathione transferase: 112572576, 112572548, 112572549, 112575640, 112575643, 112575644, 112558233, 112575977, 112575978, 112575980, 112572744; glutathione S-transferase kappa 1: 112557420.
  Bromobenzene-3,4-oxide => 3,4-Dihydro-3-hydroxy-4-S-glutathionyl bromobenzene. Bromobenzene-3,4-oxide + Glutathione <=> 3,4-Dihydro-3-hydroxy-4-S-glutathionyl bromobenzene (R07069, EC 2.5.1.18). Catalysed by glutathione S-transferase: 112574787, 112560111, 112562146, 112561564, 112560787, 112567268, 112567352, 112567358, 112567360, 112567368, 112577330, 112572009, 112572010, 112565003; prostaglandin-H2 D-isomerase / glutathione transferase: 112572576, 112572548, 112572549, 112575640, 112575643, 112575644, 112558233, 112575977, 112575978, 112575980, 112572744; glutathione S-transferase kappa 1: 112557420.
  Bromobenzene-2,3-oxide => 2,3-Dihydro-2-S-glutathionyl-3-hydroxy bromobenzene. Bromobenzene-2,3-oxide + Glutathione <=> 2,3-Dihydro-2-S-glutathionyl-3-hydroxy bromobenzene (R07070, EC 2.5.1.18). Catalysed by glutathione S-transferase: 112574787, 112560111, 112562146, 112561564, 112560787, 112567268, 112567352, 112567358, 112567360, 112567368, 112577330, 112572009, 112572010, 112565003; prostaglandin-H2 D-isomerase / glutathione transferase: 112572576, 112572548, 112572549, 112575640, 112575643, 112575644, 112558233, 112575977, 112575978, 112575980, 112572744; glutathione S-transferase kappa 1: 112557420.
  Benzo[a]pyrene-7,8-dihydrodiol => 7,8-Dihydro-7-hydroxy-8-S-glutathionyl-benzo[a]pyrene. Benzo[a]pyrene-7,8-dihydrodiol + Glutathione <=> 7,8-Dihydro-7-hydroxy-8-S-glutathionyl-benzo[a]pyrene + H2O (R07084, EC 2.5.1.18). Catalysed by glutathione S-transferase: 112574787, 112560111, 112562146, 112561564, 112560787, 112567268, 112567352, 112567358, 112567360, 112567368, 112577330, 112572009, 112572010, 112565003; prostaglandin-H2 D-isomerase / glutathione transferase: 112572576, 112572548, 112572549, 112575640, 112575643, 112575644, 112558233, 112575977, 112575978, 112575980, 112572744; glutathione S-transferase kappa 1: 112557420.
  Benzo[a]pyrene-4,5-oxide => 4,5-Dihydro-4-hydroxy-5-S-glutathionyl-benzo[a]pyrene. Benzo[a]pyrene-4,5-oxide + Glutathione <=> 4,5-Dihydro-4-hydroxy-5-S-glutathionyl-benzo[a]pyrene (R07083, EC 2.5.1.18). Catalysed by glutathione S-transferase: 112574787, 112560111, 112562146, 112561564, 112560787, 112567268, 112567352, 112567358, 112567360, 112567368, 112577330, 112572009, 112572010, 112565003; prostaglandin-H2 D-isomerase / glutathione transferase: 112572576, 112572548, 112572549, 112575640, 112575643, 112575644, 112558233, 112575977, 112575978, 112575980, 112572744; glutathione S-transferase kappa 1: 112557420.
  2,2-Dichloroacetaldehyde => S-(2,2-Dichloro-1-hydroxy)ethyl glutathione. 2,2-Dichloroacetaldehyde + Glutathione <=> S-(2,2-Dichloro-1-hydroxy)ethyl glutathione (R07091, EC 2.5.1.18). Catalysed by glutathione S-transferase: 112574787, 112560111, 112562146, 112561564, 112560787, 112567268, 112567352, 112567358, 112567360, 112567368, 112577330, 112572009, 112572010, 112565003; prostaglandin-H2 D-isomerase / glutathione transferase: 112572576, 112572548, 112572549, 112575640, 112575643, 112575644, 112558233, 112575977, 112575978, 112575980, 112572744; glutathione S-transferase kappa 1: 112557420.
  1,1-Dichloroethylene epoxide => 2-(S-Glutathionyl)acetyl chloride. 1,1-Dichloroethylene epoxide + Glutathione <=> 2-(S-Glutathionyl)acetyl chloride + Hydrochloric acid (R07092, EC 2.5.1.18). Catalysed by glutathione S-transferase: 112574787, 112560111, 112562146, 112561564, 112560787, 112567268, 112567352, 112567358, 112567360, 112567368, 112577330, 112572009, 112572010, 112565003; prostaglandin-H2 D-isomerase / glutathione transferase: 112572576, 112572548, 112572549, 112575640, 112575643, 112575644, 112558233, 112575977, 112575978, 112575980, 112572744; glutathione S-transferase kappa 1: 112557420.
  2-(S-Glutathionyl)acetyl chloride => 2-(S-Glutathionyl)acetyl glutathione. 2-(S-Glutathionyl)acetyl chloride + Glutathione <=> 2-(S-Glutathionyl)acetyl glutathione + Hydrochloric acid (R07094, EC 2.5.1.18). Catalysed by glutathione S-transferase: 112574787, 112560111, 112562146, 112561564, 112560787, 112567268, 112567352, 112567358, 112567360, 112567368, 112577330, 112572009, 112572010, 112565003; prostaglandin-H2 D-isomerase / glutathione transferase: 112572576, 112572548, 112572549, 112575640, 112575643, 112575644, 112558233, 112575977, 112575978, 112575980, 112572744; glutathione S-transferase kappa 1: 112557420.
  Chloroacetyl chloride => S-(2-Chloroacetyl)glutathione. Chloroacetyl chloride + Glutathione <=> S-(2-Chloroacetyl)glutathione + Hydrochloric acid (R07093, EC 2.5.1.18). Catalysed by glutathione S-transferase: 112574787, 112560111, 112562146, 112561564, 112560787, 112567268, 112567352, 112567358, 112567360, 112567368, 112577330, 112572009, 112572010, 112565003; prostaglandin-H2 D-isomerase / glutathione transferase: 112572576, 112572548, 112572549, 112575640, 112575643, 112575644, 112558233, 112575977, 112575978, 112575980, 112572744; glutathione S-transferase kappa 1: 112557420.
  Chloral hydrate => Trichloroethanol. Chloral hydrate + NADH + H+ <=> Trichloroethanol + NAD+ + H2O (R07105, EC 1.1.1.1). Catalysed by S-(hydroxymethyl)glutathione dehydrogenase / alcohol dehydrogenase: 112557442.
  Trichloroethanol <=> Trichloroethanol glucuronide. Trichloroethanol + UDP-glucuronate <=> Trichloroethanol glucuronide + UDP (R07106, EC 2.4.1.17). Catalysed by glucuronosyltransferase: 112562471, 112576958, 112571694, 112569585, 112577342, 112575339, 112567634, 112567635, 112567637, 112567638, 112567639, 112567640, 112567642, 112567644, 112567645, 112567646, 112567647, 112567651, 112567652, 112567655, 112567658, 112573335, 112564439, 112564447, 112567643.
  Trichloroethene => S-(1,2-Dichlorovinyl)glutathione. Trichloroethene + Glutathione <=> S-(1,2-Dichlorovinyl)glutathione + Hydrochloric acid (R07100, EC 2.5.1.18). Catalysed by glutathione S-transferase: 112574787, 112560111, 112562146, 112561564, 112560787, 112567268, 112567352, 112567358, 112567360, 112567368, 112577330, 112572009, 112572010, 112565003; prostaglandin-H2 D-isomerase / glutathione transferase: 112572576, 112572548, 112572549, 112575640, 112575643, 112575644, 112558233, 112575977, 112575978, 112575980, 112572744; glutathione S-transferase kappa 1: 112557420.
  2-Bromoacetaldehyde => S-(Formylmethyl)glutathione. 2-Bromoacetaldehyde + Glutathione <=> S-(Formylmethyl)glutathione + Hydrobromic acid (R07116, EC 2.5.1.18). Catalysed by glutathione S-transferase: 112574787, 112560111, 112562146, 112561564, 112560787, 112567268, 112567352, 112567358, 112567360, 112567368, 112577330, 112572009, 112572010, 112565003; prostaglandin-H2 D-isomerase / glutathione transferase: 112572576, 112572548, 112572549, 112575640, 112575643, 112575644, 112558233, 112575977, 112575978, 112575980, 112572744; glutathione S-transferase kappa 1: 112557420.
  1,2-Dibromoethane => Glutathione episulfonium ion. 1,2-Dibromoethane + Glutathione + H+ <=> Glutathione episulfonium ion + 2 Hydrobromic acid (R07113, EC 2.5.1.18). Catalysed by glutathione S-transferase: 112574787, 112560111, 112562146, 112561564, 112560787, 112567268, 112567352, 112567358, 112567360, 112567368, 112577330, 112572009, 112572010, 112565003; prostaglandin-H2 D-isomerase / glutathione transferase: 112572576, 112572548, 112572549, 112575640, 112575643, 112575644, 112558233, 112575977, 112575978, 112575980, 112572744; glutathione S-transferase kappa 1: 112557420.
  Aflatoxin B1-exo-8,9-epoxide => Aflatoxin B1exo-8,9-epoxide-GSH. Aflatoxin B1-exo-8,9-epoxide + Glutathione <=> Aflatoxin B1exo-8,9-epoxide-GSH (R09409, EC 2.5.1.18). Catalysed by glutathione S-transferase: 112574787, 112560111, 112562146, 112561564, 112560787, 112567268, 112567352, 112567358, 112567360, 112567368, 112577330, 112572009, 112572010, 112565003; prostaglandin-H2 D-isomerase / glutathione transferase: 112572576, 112572548, 112572549, 112575640, 112575643, 112575644, 112558233, 112575977, 112575978, 112575980, 112572744; glutathione S-transferase kappa 1: 112557420.
  4-(N-Nitrosomethylamino)-1-(3-pyridyl)-1-butanone => 4-(Methylnitrosamino)-1-(3-pyridyl)-1-butanol. 4-(N-Nitrosomethylamino)-1-(3-pyridyl)-1-butanone + NADPH + H+ <=> 4-(Methylnitrosamino)-1-(3-pyridyl)-1-butanol + NADP+ (R09420, EC 1.1.1.146, 1.1.1.184). Catalysed by carbonyl reductase 1: 112560870, 112560871; corticosteroid 11-beta-dehydrogenase isozyme 1: 112558142.
  Links 4-(Methylnitrosamino)-1-(3-pyridyl)-1-butanol and 4-(Methylnitrosamino)-1-(3-pyridyl)-1-butanol glucuronide. 4-(Methylnitrosamino)-1-(3-pyridyl)-1-butanol + UDP-glucuronate <=> 4-(Methylnitrosamino)-1-(3-pyridyl)-1-butanol glucuronide + UDP (R09426, EC 2.4.1.17). Catalysed by glucuronosyltransferase: 112562471, 112576958, 112571694, 112569585, 112577342, 112575339, 112567634, 112567635, 112567637, 112567638, 112567639, 112567640, 112567642, 112567644, 112567645, 112567646, 112567647, 112567651, 112567652, 112567655, 112567658, 112573335, 112564439, 112564447, 112567643.
  Links 4-(Methylnitrosamino)-1-(3-pyridyl)-1-butanol and NNAL-N-glucuronide. 4-(Methylnitrosamino)-1-(3-pyridyl)-1-butanol + UDP-glucuronate <=> NNAL-N-glucuronide + UDP (R09427, EC 2.4.1.17). Catalysed by glucuronosyltransferase: 112562471, 112576958, 112571694, 112569585, 112577342, 112575339, 112567634, 112567635, 112567637, 112567638, 112567639, 112567640, 112567642, 112567644, 112567645, 112567646, 112567647, 112567651, 112567652, 112567655, 112567658, 112573335, 112564439, 112564447, 112567643.
